Peptidoglycan biosynthesis in Nocardiopsis composta

Class: Cell wall biogenesis. Proteins placed by automatic annotation (unreviewed entries).

Member: D-alanine--D-alanine ligase (EC 6.3.2.4). Genes: ddl (HDA36_000877, A0A7W8VCC5), ddl (HDA36_002634, A0A7W8VDZ0)
  2 D-alanine + ATP = D-alanyl-D-alanine + ADP + phosphate + H(+) [RHEA:11224]
Member: UDP-N-acetylmuramate dehydrogenase (EC 1.3.1.98). Genes: murB (HDA36_003166, A0A7W8QMA2)
  UDP-N-acetyl-alpha-D-muramate + NADP(+) = UDP-N-acetyl-3-O-(1-carboxyvinyl)-alpha-D-glucosamine + NADPH + H(+) [RHEA:12248]
Member: UDP-N-acetylmuramoyl-L-alanine--D-glutamate ligase (EC 6.3.2.9). Genes: murD (HDA36_005937, A0A7W8VH89)
  UDP-N-acetyl-alpha-D-muramoyl-L-alanine + D-glutamate + ATP = UDP-N-acetyl-alpha-D-muramoyl-L-alanyl-D-glutamate + ADP + phosphate + H(+) [RHEA:16429]
Member: UDP-N-acetylglucosamine 1-carboxyvinyltransferase (EC 2.5.1.7). Genes: murA (HDA36_003521, A0A7W8VEL7)
  phosphoenolpyruvate + UDP-N-acetyl-alpha-D-glucosamine = UDP-N-acetyl-3-O-(1-carboxyvinyl)-alpha-D-glucosamine + phosphate [RHEA:18681]
Member: UDP-N-acetylmuramate--L-alanine ligase (EC 6.3.2.8). Genes: murC (HDA36_005940, A0A7W8VGR2)
  UDP-N-acetyl-alpha-D-muramate + L-alanine + ATP = UDP-N-acetyl-alpha-D-muramoyl-L-alanine + ADP + phosphate + H(+) [RHEA:23372]
Member: UDP-N-acetylmuramoyl-L-alanyl-D-glutamate--2,6-diaminopimelate ligase (EC 6.3.2.13). Genes: murE (HDA36_005934, A0A7W8QUB1)
  UDP-N-acetyl-alpha-D-muramoyl-L-alanyl-D-glutamate + meso-2,6-diaminopimelate + ATP = UDP-N-acetyl-alpha-D-muramoyl-L-alanyl-gamma-D-glutamyl-meso-2,6-diaminopimelate + ADP + phosphate + H(+) [RHEA:23676]
Member: UDP-N-acetylmuramoyl-tripeptide--D-alanyl-D-alanine ligase (EC 6.3.2.10). Genes: murF (HDA36_005935, A0A7W8QSJ0)
  D-alanyl-D-alanine + UDP-N-acetyl-alpha-D-muramoyl-L-alanyl-gamma-D-glutamyl-meso-2,6-diaminopimelate + ATP = UDP-N-acetyl-alpha-D-muramoyl-L-alanyl-gamma-D-glutamyl-meso-2,6-diaminopimeloyl-D-alanyl-D-alanine + ADP + phosphate + H(+) [RHEA:28374]
Member: phospho-N-acetylmuramoyl-pentapeptide-transferase (EC 2.7.8.13). Genes: mraY (HDA36_005936, A0A7W8VH32)
  UDP-N-acetyl-alpha-D-muramoyl-L-alanyl-gamma-D-glutamyl-meso-2,6-diaminopimeloyl-D-alanyl-D-alanine + di-trans,octa-cis-undecaprenyl phosphate = di-trans,octa-cis-undecaprenyl diphospho-N-acetyl-alpha-D-muramoyl-L-alanyl-D-glutamyl-meso-2,6-diaminopimeloyl-D-alanyl-D-alanine + UMP [RHEA:28386]
Member: undecaprenyldiphospho-muramoylpentapeptide beta-N-acetylglucosaminyltransferase (EC 2.4.1.227). Genes: murG (HDA36_003346, A0A7W8QML9), murG (HDA36_005939, A0A7W8VGM7)
  di-trans,octa-cis-undecaprenyl diphospho-N-acetyl-alpha-D-muramoyl-L-alanyl-D-glutamyl-meso-2,6-diaminopimeloyl-D-alanyl-D-alanine + UDP-N-acetyl-alpha-D-glucosamine = di-trans,octa-cis-undecaprenyl diphospho-[N-acetyl-alpha-D-glucosaminyl-(1->4)]-N-acetyl-alpha-D-muramoyl-L-alanyl-D-glutamyl-meso-2,6-diaminopimeloyl-D-alanyl-D-alanine + UDP + H(+) [RHEA:31227]
Member: lipid II isoglutaminyl synthase (glutamine-hydrolyzing) (EC 6.3.5.13); glutaminase (EC 3.5.1.2). Genes: gatD (HDA36_004175, A0A7W8QR37)
  beta-D-GlcNAc-(1->4)-Mur2Ac(oyl-L-Ala-gamma-D-Glu-L-Lys-D-Ala-D-Ala)-di-trans,octa-cis-undecaprenyl diphosphate + L-glutamine + ATP + H2O = beta-D-GlcNAc-(1->4)-Mur2Ac(oyl-L-Ala-D-isoglutaminyl-L-Lys-D-Ala-D-Ala)-di-trans,octa-cis-undecaprenyl diphosphate + L-glutamate + ADP + phosphate + H(+) [RHEA:57928]
  L-glutamine + H2O = L-glutamate + NH4(+) [RHEA:15889]
Member: lipid II isoglutaminyl synthase (glutamine-hydrolyzing) (EC 6.3.5.13). Genes: murT (HDA36_004174, A0A7W8QPA7)
  beta-D-GlcNAc-(1->4)-Mur2Ac(oyl-L-Ala-gamma-D-Glu-L-Lys-D-Ala-D-Ala)-di-trans,octa-cis-undecaprenyl diphosphate + L-glutamine + ATP + H2O = beta-D-GlcNAc-(1->4)-Mur2Ac(oyl-L-Ala-D-isoglutaminyl-L-Lys-D-Ala-D-Ala)-di-trans,octa-cis-undecaprenyl diphosphate + L-glutamate + ADP + phosphate + H(+) [RHEA:57928]
  beta-D-GlcNAc-(1->4)-Mur2Ac(oyl-L-Ala-gamma-D-O-P-Glu-L-Lys-D-Ala-D-Ala)-di-trans,octa-cis-undecaprenyl diphosphate + NH4(+) = beta-D-GlcNAc-(1->4)-Mur2Ac(oyl-L-Ala-D-isoglutaminyl-L-Lys-D-Ala-D-Ala)-di-trans,octa-cis-undecaprenyl diphosphate + phosphate + H(+) [RHEA:57932]
  beta-D-GlcNAc-(1->4)-Mur2Ac(oyl-L-Ala-gamma-D-Glu-L-Lys-D-Ala-D-Ala)-di-trans,octa-cis-undecaprenyl diphosphate + ATP = beta-D-GlcNAc-(1->4)-Mur2Ac(oyl-L-Ala-gamma-D-O-P-Glu-L-Lys-D-Ala-D-Ala)-di-trans,octa-cis-undecaprenyl diphosphate + ADP [RHEA:59488]
Other members. Genes: HDA36_003561 (A0A7W8QN35), HDA36_004056 (A0A7W8QNZ4), HDA36_003917 (A0A7W8QQ38), HDA36_005819 (A0A7W8VGJ0)
